Pathway: Arabinogalactan biosynthesis - Mycobacterium - Corynebacterium zhongnanshanii
KEGG pathway czo00572
Organism: Corynebacterium zhongnanshanii (Prokaryotes > Bacteria > Actinomycetota > Corynebacterium)
Projected from a reference pathway through KEGG orthologs, so not all of it need apply to this organism.
Class: Metabolism > Glycan biosynthesis and metabolism

Just like lipoarabinomannan (map00571), arabinogalactan (AG) is a major heteropolysaccharide found on the mycobacterium cell wall. AG consists of a linear galactan chain of galactofuranosyl (Galf) residues covalently connected to peptidoglycan (PG), with branches of three similar arabinan chains comprising arabinofuranosyl (Araf) residues. The non-reducing ends of arabinans are often covalently attached to the long fatty acids of mycolic acids. Thus, the covalently linked network of PG and mycolylated AG, termed the mycolyl-arabinogalactan-peptidoglycan (mAGP) complex, forms an exceptionally robust cell wall and provides a permeability barrier to antibiotics.

## Galactofuranan biosynthesis, decaprenyl phosphate + UDP-GlcNAc (+ dTDP-Rha/UDP-Galf) => GL-5 (module M00888, complete in this genome)
1) Decaprenol phosphate + UDP-N-acetyl-D-glucosamine => GlcNAc-pyrophosphoryldecaprenol. UDP-N-acetyl-D-glucosamine + Decaprenol phosphate <=> UMP + GlcNAc-pyrophosphoryldecaprenol (R12075, EC 2.7.8.35). Catalysed by UDP-GlcNAc:undecaprenyl-phosphate/decaprenyl-phosphate GlcNAc-1-phosphate transferase: IAU67_06085.
2) GlcNAc-pyrophosphoryldecaprenol + dTDP-L-rhamnose => Rhamnosyl-N-acetyl-glucosaminyl-decaprenyl diphosphate. dTDP-L-rhamnose + GlcNAc-pyrophosphoryldecaprenol <=> dTDP + Rhamnosyl-N-acetyl-glucosaminyl-decaprenyl diphosphate (R12077, EC 2.4.1.289). Catalysed by N-acetylglucosaminyl-diphospho-decaprenol L-rhamnosyltransferase: IAU67_07445.
3) Rhamnosyl-N-acetyl-glucosaminyl-decaprenyl diphosphate + UDP-alpha-D-galactofuranose => Glycolipid 3. UDP-alpha-D-galactofuranose + Rhamnosyl-N-acetyl-glucosaminyl-decaprenyl diphosphate <=> UDP + Glycolipid 3 (R12078, EC 2.4.1.287). Catalysed by rhamnopyranosyl-N-acetylglucosaminyl-diphospho-decaprenol beta-1,3/1,4-galactofuranosyltransferase: IAU67_00345.
4) Glycolipid 3 => Glycolipid 4. UDP-alpha-D-galactofuranose + Glycolipid 3 <=> UDP + Glycolipid 4 (R12079, EC 2.4.1.287). Catalysed by rhamnopyranosyl-N-acetylglucosaminyl-diphospho-decaprenol beta-1,3/1,4-galactofuranosyltransferase: IAU67_00345.
5) Glycolipid 4 => Glycolipid 5. UDP-alpha-D-galactofuranose + Glycolipid 4 <=> UDP + Glycolipid 5 (R12080, EC 2.4.1.288). Catalysed by galactofuranosylgalactofuranosylrhamnosyl-N-acetylglucosaminyl-diphospho-decaprenol beta-1,5/1,6-galactofuranosyltransferase: IAU67_08350.

## Other genes on the map
- IAU67_00605: galactan 5-O-arabinofuranosyltransferase [K13686; EC 2.4.2.46]
- IAU67_00515: DUF2029 domain-containing protein [K16647; EC 2.4.2.47]
- IAU67_04905: DUF2029 domain-containing protein [K16647; EC 2.4.2.47]
- IAU67_00850: DUF3367 domain-containing protein [K16648; EC 2.4.2.-]
- IAU67_07455: LCP family protein [K27775]

## Modules complete in this genome
- Galactofuranan biosynthesis, decaprenyl phosphate + UDP-GlcNAc (+ dTDP-Rha/UDP-Galf) => GL-5 (M00888)
